Pathway: Nicotinate and nicotinamide metabolism - Rhizobium rhizogenes K84
KEGG pathway ara00760
Organism: Rhizobium rhizogenes K84 (Prokaryotes > Bacteria > Alphaproteobacteria > Rhizobium)
Genes are placed on KEGG's reference pathway by orthology. The organism may not use every step.
Class: Metabolism > Metabolism of cofactors and vitamins

NAD biosynthesis, aspartate => quinolinate => NAD (module M00115, complete in this genome):
(1) L-Aspartate => Iminoaspartate. L-Aspartate + Oxygen <=> Iminoaspartate + Hydrogen peroxide (R00481, EC 1.4.3.16). Catalysed by L-aspartate oxidase: nadB (Arad_8930).
(2) Iminoaspartate => Quinolinate. Quinolinate + 2 H2O + Orthophosphate <=> Iminoaspartate + Glycerone phosphate (R04292, EC 2.5.1.72). Catalysed by quinolinate synthase: nadA (Arad_8928).
(3) Quinolinate => Nicotinate D-ribonucleotide. Nicotinate D-ribonucleotide + Diphosphate + CO2 <=> Quinolinate + 5-Phospho-alpha-D-ribose 1-diphosphate (R03348, EC 2.4.2.19). Catalysed by nicotinate-nucleotide pyrophosphorylase (carboxylating): nadC (Arad_8931).
(4) Nicotinate D-ribonucleotide <=> Deamino-NAD+. ATP + Nicotinate D-ribonucleotide <=> Diphosphate + Deamino-NAD+ (R03005, EC 2.7.7.18). Catalysed by nicotinate-nucleotide adenylyltransferase: nadD (Arad_4880).
(5) Deamino-NAD+ => NAD+. ATP + Deamino-NAD+ + Ammonia <=> AMP + Diphosphate + NAD+ (R00189, EC 6.3.1.5). Catalysed by NAD+ synthase: nadE (Arad_2676), nadE (Arad_7634).

Further reactions:
Nicotinate => 6-Hydroxynicotinate. Nicotinate + H2O + 2 Ferricytochrome <=> 6-Hydroxynicotinate + 2 Ferrocytochrome + 2 H+ (R09473, EC 1.17.2.1). Catalysed by nicotinate dehydrogenase subunit A: xdhA (Arad_8292); nicotinate dehydrogenase subunit B: Arad_8291.
Maleic acid <=> Fumarate (R01087, EC 5.2.1.1). Catalysed by maleate isomerase: Arad_7303, Arad_8559.
Succinate semialdehyde => Succinate. Succinate semialdehyde + NAD+ + H2O <=> Succinate + NADH + H+ (R00713, EC 1.2.1.16). Catalysed by succinate-semialdehyde dehydrogenase / glutarate-semialdehyde dehydrogenase: gabDch (Arad_0102), gabDch (Arad_0136), Arad_12156, Arad_7566, gabDf1 (Arad_9170).
Succinate semialdehyde => Succinate. Succinate semialdehyde + NADP+ + H2O <=> Succinate + NADPH + H+ (R00714, EC 1.2.1.16, 1.2.1.79). Catalysed by succinate-semialdehyde dehydrogenase / glutarate-semialdehyde dehydrogenase: gabDch, Arad_12156, Arad_7566, gabDf1.
6-Hydroxynicotinate => 6-Oxo-1,4,5,6-tetrahydronicotinate. 6-Hydroxynicotinate + Reduced ferredoxin <=> 6-Oxo-1,4,5,6-tetrahydronicotinate + Oxidized ferredoxin (R03164, EC 1.3.7.1). Catalysed by 6-hydroxynicotinate reductase: Arad_8284.
Nicotinate D-ribonucleotide <=> Nicotinate. Nicotinate D-ribonucleotide + Diphosphate + ADP + Orthophosphate <=> Nicotinate + 5-Phospho-alpha-D-ribose 1-diphosphate + ATP + H2O + H+ (R01724, EC 6.3.4.21). Catalysed by nicotinate phosphoribosyltransferase: pncB (Arad_0309).
Nicotinate D-ribonucleotide => Nicotinate D-ribonucleoside. Nicotinate D-ribonucleotide + H2O <=> Nicotinate D-ribonucleoside + Orthophosphate (R03346, EC 3.1.3.5). Catalysed by 5'/3'-nucleotidase: surE (Arad_2132); 5'-nucleotidase / UDP-sugar diphosphatase: Arad_3820.
Nicotinate D-ribonucleoside <=> Nicotinate. Nicotinate D-ribonucleoside + Orthophosphate <=> Nicotinate + alpha-D-Ribose 1-phosphate + H+ (R02295, EC 2.4.2.1). Catalysed by purine-nucleoside phosphorylase: Arad_0344.
Deamino-NAD+ => Nicotinate D-ribonucleotide. Deamino-NAD+ + H2O <=> AMP + Nicotinate D-ribonucleotide (R03004, EC 3.6.1.22, 3.6.1.9). Catalysed by NAD+ diphosphatase: Arad_0188; nucleoside triphosphate diphosphatase: mazG (Arad_2273).
Nicotinamide => Nicotinate. Nicotinamide + H2O <=> Nicotinate + Ammonia (R01268, EC 3.5.1.19). Catalysed by nicotinamidase/pyrazinamidase: pncA (Arad_2959).
NAD+ => Nicotinamide D-ribonucleotide. NAD+ + H2O <=> AMP + Nicotinamide D-ribonucleotide (R00103, EC 3.6.1.22, 3.6.1.9). Catalysed by NAD+ diphosphatase: Arad_0188; nucleoside triphosphate diphosphatase: mazG.
Nicotinamide D-ribonucleotide <=> NAD+. ATP + Nicotinamide D-ribonucleotide <=> Diphosphate + NAD+ (R00137, EC 2.7.7.18). Catalysed by nicotinate-nucleotide adenylyltransferase: nadD.
NAD+ => NADP+. ATP + NAD+ <=> ADP + NADP+ (R00104, EC 2.7.1.23). Catalysed by NAD+ kinase: Arad_1939.
NAD+ <=> NADP+. NADPH + NAD+ <=> NADP+ + NADH (R00112, EC 1.6.1.1). Catalysed by NAD(P) transhydrogenase: Arad_2151.
NAD+ <=> NADP+. NADPH + NAD+ + H+ <=> NADP+ + NADH + H+ (R13176, EC 7.1.1.1). Catalysed by proton-translocating NAD(P)+ transhydrogenase subunit alpha: pntA (Arad_12286), pntA1 (Arad_3893), pntA (Arad_3894); proton-translocating NAD(P)+ transhydrogenase subunit beta: Arad_12284, pntB (Arad_3892).
Nicotinamide D-ribonucleotide => Nicotinate D-ribonucleotide. Nicotinamide D-ribonucleotide + H2O <=> Nicotinate D-ribonucleotide + Ammonia (R02322, EC 3.5.1.42). Catalysed by nicotinamide-nucleotide amidase: cinA2 (Arad_2261).
Nicotinamide D-ribonucleotide => Nicotinamide-beta-riboside. Nicotinamide D-ribonucleotide + H2O <=> Nicotinamide-beta-riboside + Orthophosphate (R02323, EC 3.1.3.5). Catalysed by 5'/3'-nucleotidase: surE; 5'-nucleotidase / UDP-sugar diphosphatase: Arad_3820.
Nicotinamide-beta-riboside <=> Nicotinamide. Nicotinamide-beta-riboside + Orthophosphate <=> Nicotinamide + alpha-D-Ribose 1-phosphate (R02294, EC 2.4.2.1). Catalysed by purine-nucleoside phosphorylase: Arad_0344.

Modules complete in this genome:
NAD biosynthesis, aspartate => quinolinate => NAD (M00115)
